MapMan bin: Cell cycle organisation > DNA replication > preinitiation > MCM replicative DNA helicase complex > associated component BICE1
Species: Durio zibethinus
Database: MapMan bin assignment (PLAZA 5.0)
Identifier: 13.2.1.2.8
Parent bin: Cell cycle organisation > DNA replication > preinitiation > MCM replicative DNA helicase complex

Genes assigned to this bin (1):
- Duzib248G0043
